Pantothenate and CoA biosynthesis - Streptococcus toyakuensis
KEGG pathway stoy00770
Organism: Streptococcus toyakuensis (Prokaryotes > Bacteria > Bacilli > Streptococcus)
The steps and any description are KEGG's general ones. This genome's genes are matched to them by orthology.
Class: Metabolism > Metabolism of cofactors and vitamins

## Coenzyme A biosynthesis, pantothenate => CoA (module M00120, complete in this genome)
1) Pantothenate => D-4'-Phosphopantothenate. ATP + Pantothenate <=> ADP + D-4'-Phosphopantothenate (R03018, EC 2.7.1.33). Catalysed by type I pantothenate kinase: coaA (STYK_08000).
2) D-4'-Phosphopantothenate => (R)-4'-Phosphopantothenoyl-L-cysteine. CTP + D-4'-Phosphopantothenate + L-Cysteine <=> CMP + Diphosphate + (R)-4'-Phosphopantothenoyl-L-cysteine (R04231, EC 6.3.2.5). Catalysed by phosphopantothenate---cysteine ligase (CTP): STYK_11840.
3) (R)-4'-Phosphopantothenoyl-L-cysteine => Pantetheine 4'-phosphate. (R)-4'-Phosphopantothenoyl-L-cysteine <=> Pantetheine 4'-phosphate + CO2 (R03269, EC 4.1.1.36). Catalysed by phosphopantothenoylcysteine decarboxylase: dfp-N-terminus (STYK_11850).
4) Pantetheine 4'-phosphate <=> Dephospho-CoA. ATP + Pantetheine 4'-phosphate <=> Diphosphate + Dephospho-CoA (R03035, EC 2.7.7.3). Catalysed by pantetheine-phosphate adenylyltransferase: kdtB (STYK_02790).
5) Dephospho-CoA => CoA. ATP + Dephospho-CoA <=> ADP + CoA (R00130, EC 2.7.1.24). Catalysed by dephospho-CoA kinase: coaE (STYK_08800).

## Further reactions
  L-Valine <=> 3-Methyl-2-oxobutanoic acid. L-Valine + 2-Oxoglutarate <=> 3-Methyl-2-oxobutanoic acid + L-Glutamate (R01214, EC 2.6.1.42). Catalysed by branched-chain amino acid aminotransferase: ilvE (STYK_08190).
  CoA + Apo-[acyl-carrier protein] => Acyl-carrier protein + Adenosine 3',5'-bisphosphate. CoA + Apo-[acyl-carrier protein] <=> Adenosine 3',5'-bisphosphate + Acyl-carrier protein (R01625, EC 2.7.8.7). Catalysed by holo-[acyl-carrier protein] synthase: acpS (STYK_05410).
  Pyruvate => (S)-2-Acetolactate. (S)-2-Acetolactate + CO2 <=> 2 Pyruvate (R00226, EC 2.2.1.6). Catalysed by acetolactate synthase I/II/III large subunit: ilvB (STYK_17070); acetolactate synthase I/III small subunit: ilvH (STYK_17060).
  (S)-2-Acetolactate => (R)-2,3-Dihydroxy-3-methylbutanoate. (R)-2,3-Dihydroxy-3-methylbutanoate + NADP+ <=> (S)-2-Acetolactate + NADPH + H+ (R04439, EC 1.1.1.86). Catalysed by ketol-acid reductoisomerase: ilvC (STYK_17050).
  (R)-2,3-Dihydroxy-3-methylbutanoate => 3-Methyl-2-oxobutanoic acid. (R)-2,3-Dihydroxy-3-methylbutanoate <=> 3-Methyl-2-oxobutanoic acid + H2O (R04441, EC 4.2.1.9). Catalysed by dihydroxy-acid dehydratase: ilvD (STYK_01230).
  Pantetheine => Pantetheine 4'-phosphate. ATP + Pantetheine <=> ADP + Pantetheine 4'-phosphate (R02971, EC 2.7.1.33). Catalysed by type I pantothenate kinase: coaA.
  N-((R)-Pantothenoyl)-L-cysteine => (R)-4'-Phosphopantothenoyl-L-cysteine. ATP + N-((R)-Pantothenoyl)-L-cysteine <=> ADP + (R)-4'-Phosphopantothenoyl-L-cysteine (R04391, EC 2.7.1.33). Catalysed by type I pantothenate kinase: coaA.

## Modules complete in this genome
  Valine/isoleucine biosynthesis, pyruvate => valine / 2-oxobutanoate => isoleucine (M00019)
  Coenzyme A biosynthesis, pantothenate => CoA (M00120)
